Threonine biosynthesis in Dermabacter vaginalis AD1-86

Genome GCF_001678905.1 (Actinomycetota); 2 of 3 orthologous groups present.

- ThrB, Homoserine kinase (COG0083; EC 2.7.1.39): DAD186_RS06655 (WP_065248025.1, 309 aa)
  L-homoserine + ATP = O-phospho-L-homoserine + ADP + H(+)
- SrkA, Homoserine kinase (COG2334; EC 2.7.1.39): DAD186_RS01945 (WP_065247285.1, 607 aa)
  L-homoserine + ATP = O-phospho-L-homoserine + ADP + H(+)
Not found in this genome: ThrC (COG0498)
